Valine, leucine and isoleucine degradation in unclassified Lachnospiraceae (metagenomic species pangenome msp_1478)
Subsystem of Gut microbiome atlas model msp_1478, a genome-scale metabolic model of unclassified Lachnospiraceae (metagenomic species pangenome msp_1478). It holds 4 reactions.
The model file names no subsystems; reactions are grouped by the subsystem or pathway that their identifiers have in BiGG, VMH, KEGG or MetaCyc, so a group may be only a fragment of its pathway.

reaction | equation | compartment | EC | gene rule | PMID
L-Leucine:2-oxoglutarate aminotransferase | 2-Oxoglutarate + L-Leucine <=> L-Glutamate + 4MOP | cytosol | 2.6.1.42, 2.6.1.6, 2.6.1.67 | - | -
L-Valine:2-oxoglutarate aminotransferase | 2-Oxoglutarate + L-Valine <=> L-Glutamate + 3-Methyl-2-oxobutanoate | cytosol | 2.6.1.42, 2.6.1.6 | - | -
L-Isoleucine:2-oxoglutarate aminotransferase | 2-Oxoglutarate + L-Isoleucine <=> L-Glutamate + 3MOP | cytosol | 2.6.1.42 | - | -
(S)-Methylmalonate semialdehyde:NAD+ oxidoreductase | H2O + NAD + 3-Oxo-2-methylpropanoate => NADH + 2 H+ + Methylmalonate | cytosol | 1.2.1.3 | - | -